MapMan bin: Coenzyme metabolism > phylloquinone biosynthesis > salvage phytyl-diphosphate biosynthesis
Species: Triticum dicoccoides
Database: MapMan bin assignment (PLAZA 5.0)
Identifier: 7.14.1
Parent bin: Coenzyme metabolism > phylloquinone biosynthesis
Child terms with annotated genes: Coenzyme metabolism > phylloquinone biosynthesis > salvage phytyl-diphosphate biosynthesis > phytyl-phosphate kinase (VTE6) (2)

Coenzyme metabolism > phylloquinone biosynthesis > salvage phytyl-diphosphate biosynthesis > phytyl-phosphate kinase (VTE6) (2):
- TRIDC3AG041860
- TRIDC3BG047310
